Organism: Patulibacter medicamentivorans. Proteins placed by automatic annotation (unreviewed entries).

Member: tRNA-guanosine(34) preQ1 transglycosylase (EC 2.4.2.29). Genes: tgt (PAI11_23310, H0E681)
  7-aminomethyl-7-carbaguanine + guanosine(34) in tRNA = 7-aminomethyl-7-carbaguanosine(34) in tRNA + guanine [RHEA:24104]

Pathway: tRNA-queuosine biosynthesis (trna modification) in Patulibacter medicamentivorans.
